Bile secretion - Cebus imitator (Panamanian white-faced capuchin)
KEGG pathway cimi04976
Organism: Cebus imitator (Panamanian white-faced capuchin) (Eukaryotes > Animals > Mammals > Primates)
Derived from the reference map by orthology, which does not show that the pathway is active here.
Class: Organismal Systems > Digestive system

Bile is a vital secretion, essential for digestion and absorption of fats and fat-soluble vitamins in the small intestine. Moreover, bile is an important route of elimination for excess cholesterol and many waste product, bilirubin, drugs and toxic compounds. Bile secretion depends on the function of membrane transport systems in hepatocytes and cholangiocytes and on the structural and functional integrity of the biliary tree. The hepatocytes generate the so-called primary bile in their canaliculi. Cholangiocytes modify the canalicular bile by secretory and reabsorptive processes as bile passes through the bile ducts. The main solutes in bile are bile acids, which stimulate bile secretion osmotically, as well as facilitate the intestinal absorption of dietary lipids by their detergent properties. Bile acids are also important signalling molecules. Through the activation of nuclear receptors, they regulate their own synthesis and transport rates.

Interactions and regulation (reference wiring, genes placed by orthology)
  Cholic acid/Chenodeoxycholate/Taurocholate binds NR1H4.
  NR1H4 binds RXRA/108304340 [RXRA].
  NR1H4 induces expression of NR0B2, ABCB11 and ABCC2.
  NR0B2 represses expression of CYP7A1, SLCO1A2 group (SLCO1A2, 108300239 [SLCO1B], 108300240 [SLCO1B], 108303669 [SLCO1B], 108304734 [SLCO1B]) and SLC10A1.
  NR1H4 induces expression of ABCB4 and the complex of SLC51A + SLC51B.
  SCT activates SCTR.
  SCTR activates GNAS/108285920 [GNAS]/108298696 [GNAS].
  GNAS/108285920 [GNAS]/108298696 [GNAS] activates ADCY1 group (ADCY1, ADCY2, ADCY3, ADCY4, ADCY5, ADCY6, ADCY7, ADCY8, ADCY9).
  ADCY1 group activates 3',5'-Cyclic AMP.
  3',5'-Cyclic AMP activates PRKACA group (PRKACA, PRKACB, PRKACG, 108284294 [PKA], 108309036 [PKA]).
  PRKACA group activates CFTR.

Genes
  ADCY2 (108281387): adenylate cyclase type 2 [K08042; EC 4.6.1.1]
  PRKACA (108281936): cAMP-dependent protein kinase catalytic subunit alpha isoform X1 [K04345; EC 2.7.11.11]
  LDLR (108282022): low-density lipoprotein receptor [K12473]
  AQP4 (108282274): aquaporin-4 isoform X1 [K09866]
  SLC5A1 (108283263): sodium/glucose cotransporter 1 [K14158]
  PRKACB (108283458): cAMP-dependent protein kinase catalytic subunit beta isoform X1 [K04345; EC 2.7.11.11]
  SCTR (108283721): secretin receptor isoform X2 [K04588]
  ADCY8 (108283815): adenylate cyclase type 8 isoform X1 [K08048; EC 4.6.1.1]
  SULT2A1 (108283861): bile salt sulfotransferase [K11822; EC 2.8.2.14]
  108284294: LOW QUALITY PROTEIN: cAMP-dependent protein kinase catalytic subunit gamma-like [K04345; EC 2.7.11.11]
  SLC10A2 (108284688): ileal sodium/bile acid cotransporter [K14342]
  SLC4A4 (108284740): electrogenic sodium bicarbonate cotransporter 1 isoform X1 [K13575]
  UGT2A1 (108284779): UDP-glucuronosyltransferase 2A1 isoform X1 [K00699; EC 2.4.1.17]
  108284781: UDP-glucuronosyltransferase 2B4 isoform X1 [K00699; EC 2.4.1.17]
  108284782: UDP-glucuronosyltransferase 2B4-like [K00699; EC 2.4.1.17]
  108284784: UDP-glucuronosyltransferase 2B19 [K00699; EC 2.4.1.17]
  ATP1A3 (108285730): sodium/potassium-transporting ATPase subunit alpha-3 isoform X1 [K01539; EC 7.2.2.13]
  GNAS (108285919): guanine nucleotide-binding protein G(s) subunit alpha isoform X5 [K04632]
  108285920: neuroendocrine secretory protein 55 [K04632]
  108286038: sodium/potassium-transporting ATPase subunit alpha-4 [K01539; EC 7.2.2.13]
  108286109: sodium/potassium-transporting ATPase subunit alpha-2 [K01539; EC 7.2.2.13]
  SLC22A8 (108286189): solute carrier family 22 member 8 [K08205]
  ADCY9 (108286553): adenylate cyclase type 9 isoform X1 [K08049; EC 4.6.1.1]
  SCT (108288783): secretin [K05263]
  ADCY5 (108288965): adenylate cyclase type 5 isoform X1 [K08045; EC 4.6.1.1]
  SLC4A5 (108289298): electrogenic sodium bicarbonate cotransporter 4 isoform X5 [K13857]
  SLC27A5 (108289969): bile acyl-CoA synthetase [K08748; EC 6.2.1.7]
  SLC51B (108292274): organic solute transporter subunit beta [K14361]
  RXRA (108292290): retinoic acid receptor RXR-alpha isoform X1 [K08524]
  ATP1B4 (108294452): protein ATP1B4 isoform X1 [K01540]
  NR1H4 (108294564): bile acid receptor isoform X1 [K08537]
  SLC10A1 (108294578): sodium/bile acid cotransporter [K14341]
  UGT2B17 (108294644): UDP-glucuronosyltransferase 2B17 [K00699; EC 2.4.1.17]
  UGT2A3 (108294645): UDP-glucuronosyltransferase 2A3 [K00699; EC 2.4.1.17]
  108294646: UDP-glucuronosyltransferase 2B7 [K00699; EC 2.4.1.17]
  ABCB11 (108297039): bile salt export pump isoform X1 [K05664]
  SLC4A2 (108297662): anion exchange protein 2 isoform X1 [K13855]
  SLC9A3 (108297780): sodium/hydrogen exchanger 3 isoform X2 [K12040]
  ADCY4 (108297937): adenylate cyclase type 4 isoform X2 [K08044; EC 4.6.1.1]
  108298696: LOW QUALITY PROTEIN: guanine nucleotide-binding protein G(s) subunit alpha-like [K04632]
  CA2 (108299489): carbonic anhydrase 2 [K18245; EC 4.2.1.1]
  108300239: solute carrier organic anion transporter family, member 1B [K05043]
  108300240: solute carrier organic anion transporter family, member 1B [K05043]
  SLCO1A2 (108300242): solute carrier organic anion transporter family member 1A2 isoform X1 [K03460]
  108300580: sodium/potassium-transporting ATPase subunit gamma isoform X1 [K01538]
  ATP1B3 (108300822): sodium/potassium-transporting ATPase subunit beta-3 [K01540]
  ATP1A1 (108301141): sodium/potassium-transporting ATPase subunit alpha-1 [K01539; EC 7.2.2.13]
  ADCY1 (108301433): adenylate cyclase type 1 [K08041; EC 4.6.1.1]
  EPHX1 (108302734): epoxide hydrolase 1 [K01253; EC 3.3.2.9]
  ADCY3 (108303190): adenylate cyclase type 3 isoform X1 [K08043; EC 4.6.1.1]
  AQP1 (108303318): aquaporin-1 isoform X1 [K09864]
  108303669: solute carrier organic anion transporter family, member 1B [K05043]
  HMGCR (108303725): 3-hydroxy-3-methylglutaryl-Coenzyme A reductase [K00021; EC 1.1.1.34]
  BAAT (108303855): bile acid-CoA:amino acid N-acyltransferase [K00659; EC 2.3.1.65, 3.1.2.27, 3.1.2.2]
  108304340: retinoid X receptor alpha [K08524]
  108304734: solute carrier organic anion transporter family, member 1B [K05043]
  NCEH1 (108305299): neutral cholesterol ester hydrolase 1 [K14349; EC 3.1.1.-]
  ADCY7 (108305477): adenylate cyclase type 7 [K08047; EC 4.6.1.1]
  ABCC2 (108306383): canalicular multispecific organic anion transporter 1 isoform X1 [K05666]
  ATP1B2 (108306561): sodium/potassium-transporting ATPase subunit beta-2 isoform X2 [K01540]
  AQP9 (108306806): aquaporin-9 isoform X1 [K09877]
  CYP3A4 (108308036): cytochrome P450 3A21 [K17689; EC 1.14.13.32, 1.14.14.55, 1.14.14.56, 1.14.14.57, 1.14.14.73, 1.14.14.-]
  ATP1B1 (108308335): sodium/potassium-transporting ATPase subunit beta-1 [K01540]
  AQP8 (108308547): aquaporin-8 [K09869]
  NR0B2 (108308808): nuclear receptor subfamily 0 group B member 2 [K08563]
  SLC9A1 (108308813): sodium/hydrogen exchanger 1 [K05742]
  CFTR (108308994): cystic fibrosis transmembrane conductance regulator isoform X1 [K05031; EC 5.6.1.6]
  108309036: LOW QUALITY PROTEIN: cAMP-dependent protein kinase catalytic subunit gamma-like [K04345; EC 2.7.11.11]
  ABCB4 (108309913): phosphatidylcholine translocator ABCB4 isoform X1 [K05659; EC 7.6.2.2]
  ABCB1 (108309914): ATP-dependent translocase ABCB1 [K05658; EC 7.6.2.2]
  108310620: LOW QUALITY PROTEIN: UDP-glucuronosyltransferase 1A9-like [K00699; EC 2.4.1.17]
  108310640: UDP-glucuronosyltransferase 1A3 isoform X1 [K00699; EC 2.4.1.17]
  SLC22A1 (108310872): solute carrier family 22 member 1 isoform X1 [K08198]
  ABCC3 (108312312): canalicular multispecific organic anion transporter 2 isoform X1 [K05667]
  SLC51A (108312837): organic solute transporter subunit alpha [K14360]
  SLC2A1 (108313370): solute carrier family 2, facilitated glucose transporter member 1 [K07299]
  PRKACG (108314512): LOW QUALITY PROTEIN: cAMP-dependent protein kinase catalytic subunit gamma [K04345; EC 2.7.11.11]
  ABCC4 (108314608): multidrug resistance-associated protein 4 isoform X1 [K05673]
  SCARB1 (108315210): scavenger receptor class B member 1 isoform X1 [K13885]
  ABCG8 (108315493): ATP-binding cassette sub-family G member 8 [K05684]
  ABCG5 (108315494): ATP-binding cassette sub-family G member 5 isoform X1 [K05683]
  KCNN2 (108315528): small conductance calcium-activated potassium channel protein 2 isoform X1 [K04943]
  ABCG2 (108315666): broad substrate specificity ATP-binding cassette transporter ABCG2 [K05681]
  108315772: sodium/potassium-transporting ATPase subunit beta [K01540]
  ADCY6 (108316024): LOW QUALITY PROTEIN: adenylate cyclase type 6 [K08046; EC 4.6.1.1]
  108316657: bile salt sulfotransferase-like [K11822; EC 2.8.2.14]
  SLC22A7 (108317127): solute carrier family 22 member 7 isoform X1 [K08204]
  CYP7A1 (108317247): cytochrome P450 7A1 [K00489; EC 1.14.14.23]

Compounds on the reference map, across all species
H2O; CO2; Acetyl-CoA; 2-Oxoglutarate; D-Glucose; Glutathione; H+; Choline; Cholesterol; Potassium cation; HCO3-; Spermidine; L-Carnitine; Urate; Bilirubin; Folate; 3',5'-Cyclic AMP; Prostaglandin E2; Prostaglandin F2alpha; Cholic acid; Cl-; Cortisol; Spermine; Serotonin; Salicylate; Phospholipid; 3',5'-Cyclic GMP; Sodium cation; Carbonic acid; Aspirin; Ouabain; Etoposide; Thyroxine; Pravastatin; Glycocholate; Methotrexate; Acetylcholine; Leukotriene B4; Leukotriene C4; 6-Mercaptopurine; Triiodothyronine; Chenodeoxycholate; Cholesterol ester; Estrone 3-sulfate; 1-Methylnicotinamide; beta-D-Glucuronoside; Taurolithocholate sulfate; Dopamine; Lithocholic acid; Deoxycholic acid; Dehydroepiandrosterone sulfate; Taurocholate; Microcystin LR; Taurochenodeoxycholate; Glycochenodeoxycholate; Estradiol-17beta 3-glucuronide; Penicillin G; Thromboxane B2; Quinine; Tetracycline; Rifampicin; Acetaminophen; Aciclovir; Cefazolin; Ceftizoxime; Digoxin; Fexofenadine; Fluvastatin; Indinavir; Lamivudine; Metformin; Valacyclovir; Valproic acid; Vinblastine; Zalcitabine; Zidovudine; Ritonavir; Paclitaxel; Tetraethylammonium; 5-FU; Levofloxacin; Cerivastatin; Estradiol-17beta 3-sulfate; Phalloidin; Ochratoxin A; Topotecan; Docetaxel anhydrous; Glucuronosyletoposide; Adefovir; 1-Methyl-4-phenylpyridinium; Sulfobromophthalein; BQ 123; Cephaloridine; Saquinavir mesylate; Cholecystokinin-8; Morphine-6-glucuronide; Morphine-3-glucuronide

Related pathways
  Primary bile acid biosynthesis; Endocytosis; Tight junction; Fat digestion and absorption
